MapMan bin: Protein modification > phosphorylation > protein serine/threonine phosphatase superfamily > PPP Fe-Zn-dependent phosphatase families > PP6-class phosphatase
Species: Capsicum annuum
Database: MapMan bin assignment (PLAZA 5.0)
Identifier: 18.4.25.1.5
Parent bin: Protein modification > phosphorylation > protein serine/threonine phosphatase superfamily > PPP Fe-Zn-dependent phosphatase families

Genes assigned to this bin (2):
- CAN.G65.62
- CAN.G861.27
